Pathway: Virion - Hepatitis viruses - Cryptotermes secundus (drywood termite)
KEGG pathway csec03272
Organism: Cryptotermes secundus (drywood termite) (Eukaryotes > Animals > Insects > other Insecta)
Genes are placed on KEGG's reference pathway by orthology. The organism may not use every step.
Class: Genetic Information Processing > Information processing in viruses

Genes:
  dsb (111867788): scavenger receptor class [K13885]
  111873646: CD9 antigen [K06508]
  111872152: lysosome-associated membrane glycoprotein 1 [K06528]
  111867304: LOW QUALITY PROTEIN: venom dipeptidyl peptidase 4-like [K01278; EC 3.4.14.5]
  111869258: venom dipeptidyl peptidase 4 [K01278; EC 3.4.14.5]
  ALiX (111871306): programmed cell death 6-interacting protein [K12200]
  Ist1 (111862562): IST1 homolog isoform X1 [K19476]
  Chmp1 (111861690): charged multivesicular body protein 1b [K12197]
  shrb (111868070): charged multivesicular body protein 4b [K12194]
  111868982: charged multivesicular body protein 4b [K12194]
  111865833: charged multivesicular body protein 7 isoform X1 [K15053]
  Vps4 (111861581): vacuolar protein sorting-associated protein 4B isoform X1 [K12196]
  111864765: vacuolar protein sorting-associated protein 4 [K12196]
  111864316: CD63 antigen [K06497]
  111864337: CD63 antigen [K06497]
  111866265: CD63 antigen isoform X1 [K06497]
  TSG101 (111861808): tumor susceptibility gene 101 protein isoform X1 [K12183]
